Heme O biosynthesis in Pseudotamlana haliotis

Class: Porphyrin-containing compound metabolism. Proteins placed by automatic annotation (unreviewed entries).

Sub-pathway: heme O from protoheme
Step 1 of 1: heme o synthase (EC 2.5.1.141). Genes: cyoE (F6U93_02490, A0A6N6MKP4)
  heme b + (2E,6E)-farnesyl diphosphate + H2O = Fe(II)-heme o + diphosphate [RHEA:28070]
